Glycolysis / Gluconeogenesis - Allofrancisella inopinata
KEGG pathway aii00010
Organism: Allofrancisella inopinata (Prokaryotes > Bacteria > other Gammaproteobacteria > Allofrancisella)
Derived from the reference map by orthology, which does not show that the pathway is active here.
Class: Metabolism > Carbohydrate metabolism

Glycolysis is the process of converting glucose into pyruvate and generating small amounts of ATP (energy) and NADH (reducing power). It is a central pathway that produces important precursor metabolites: six-carbon compounds of glucose-6P and fructose-6P and three-carbon compounds of glycerone-P, glyceraldehyde-3P, glycerate-3P, phosphoenolpyruvate, and pyruvate. Acetyl-CoA, another important precursor metabolite, is produced by oxidative decarboxylation of pyruvate. When the enzyme genes of this pathway are examined in completely sequenced genomes, the reaction steps of three-carbon compounds from glycerone-P to pyruvate form a conserved core module, which is found in almost all organisms and which sometimes contains operon structures in bacterial genomes. Gluconeogenesis is a synthesis pathway of glucose from noncarbohydrate precursors. It is essentially a reversal of glycolysis with minor variations of alternative paths.

Gluconeogenesis, oxaloacetate => fructose-6P (module M00003, complete in this genome)
(1) Oxaloacetate => Phosphoenolpyruvate. ATP + Oxaloacetate <=> ADP + Phosphoenolpyruvate + CO2 (R00341, EC 4.1.1.49). Catalysed by phosphoenolpyruvate carboxykinase (ATP): E4K63_02080.
(2) Phosphoenolpyruvate <=> 2-Phospho-D-glycerate. 2-Phospho-D-glycerate <=> Phosphoenolpyruvate + H2O (R00658, EC 4.2.1.11). Catalysed by enolase 1/2/3: E4K63_02760.
(3) 2-Phospho-D-glycerate <=> 3-Phospho-D-glycerate (R01518, EC 5.4.2.12). Catalysed by 2,3-bisphosphoglycerate-independent phosphoglycerate mutase: E4K63_05430.
(4) 3-Phospho-D-glycerate <=> 3-Phospho-D-glyceroyl phosphate. ATP + 3-Phospho-D-glycerate <=> ADP + 3-Phospho-D-glyceroyl phosphate (R01512, EC 2.7.2.3). Catalysed by phosphoglycerate kinase: E4K63_02025.
(5) 3-Phospho-D-glyceroyl phosphate <=> D-Glyceraldehyde 3-phosphate. D-Glyceraldehyde 3-phosphate + Orthophosphate + NAD+ <=> 3-Phospho-D-glyceroyl phosphate + NADH + H+ (R01061, EC 1.2.1.12). Catalysed by glyceraldehyde 3-phosphate dehydrogenase (phosphorylating): gap (E4K63_02030).
(6) D-Glyceraldehyde 3-phosphate <=> Glycerone phosphate (R01015, EC 5.3.1.1). Catalysed by triosephosphate isomerase (TIM): E4K63_07805.
(7) Glycerone phosphate + D-Glyceraldehyde 3-phosphate <=> D-Fructose 1,6-bisphosphate. D-Fructose 1,6-bisphosphate <=> Glycerone phosphate + D-Glyceraldehyde 3-phosphate (R01068, EC 4.1.2.13). Catalysed by fructose-bisphosphate aldolase, class II: E4K63_02015.
(8) D-Fructose 1,6-bisphosphate => D-Fructose 6-phosphate. D-Fructose 1,6-bisphosphate + H2O <=> D-Fructose 6-phosphate + Orthophosphate (R00762, EC 3.1.3.11). Catalysed by fructose-1,6-bisphosphatase II: glpX (E4K63_06910).

Pyruvate oxidation, pyruvate => acetyl-CoA (module M00307, complete in this genome)
(1) Pyruvate + Thiamin diphosphate => 2-(alpha-Hydroxyethyl)thiamine diphosphate. Pyruvate + Thiamin diphosphate <=> 2-(alpha-Hydroxyethyl)thiamine diphosphate + CO2 (R00014, EC 1.2.4.1). Catalysed by pyruvate dehydrogenase E1 component: aceE (E4K63_06425).
(2) 2-(alpha-Hydroxyethyl)thiamine diphosphate + Enzyme N6-(lipoyl)lysine <=> [Dihydrolipoyllysine-residue acetyltransferase] S-acetyldihydrolipoyllysine + Thiamin diphosphate (R03270, EC 1.2.4.1). Catalysed by pyruvate dehydrogenase E1 component: aceE.
(3) [Dihydrolipoyllysine-residue acetyltransferase] S-acetyldihydrolipoyllysine <=> Acetyl-CoA + Enzyme N6-(dihydrolipoyl)lysine. Acetyl-CoA + Enzyme N6-(dihydrolipoyl)lysine <=> CoA + [Dihydrolipoyllysine-residue acetyltransferase] S-acetyldihydrolipoyllysine (R02569, EC 2.3.1.12). Catalysed by pyruvate dehydrogenase E2 component (dihydrolipoyllysine-residue acetyltransferase): aceF (E4K63_06420).
- Alternative to steps 1-3: Pyruvate => Acetyl-CoA. Pyruvate + CoA + NAD+ <=> Acetyl-CoA + CO2 + NADH + H+ (R00209, EC 1.2.1.104). Catalysed by pyruvate dehydrogenase E1 component: aceE; dihydrolipoyl dehydrogenase: lpdA (E4K63_06415); pyruvate dehydrogenase E2 component (dihydrolipoyllysine-residue acetyltransferase): aceF.
(4) Enzyme N6-(dihydrolipoyl)lysine <=> Enzyme N6-(lipoyl)lysine. Enzyme N6-(dihydrolipoyl)lysine + NAD+ <=> Enzyme N6-(lipoyl)lysine + NADH + H+ (R07618, EC 1.8.1.4). Catalysed by dihydrolipoyl dehydrogenase: lpdA.

Glycolysis (Embden-Meyerhof pathway), glucose => pyruvate (module M00001, partly present)
(1) alpha-D-Glucose => alpha-D-Glucose 6-phosphate. ATP + alpha-D-Glucose <=> ADP + alpha-D-Glucose 6-phosphate (R01786, EC 2.7.1.2). Catalysed by glucokinase: glk (E4K63_01685).
(2) alpha-D-Glucose 6-phosphate <=> D-Fructose 6-phosphate (R13199, EC 5.3.1.9). Catalysed by glucose-6-phosphate isomerase: E4K63_05355.
(3) D-Fructose 6-phosphate => D-Fructose 1,6-bisphosphate. Reaction R00756 or R05805. No gene is listed for this step.
(4) D-Fructose 1,6-bisphosphate <=> Glycerone phosphate + D-Glyceraldehyde 3-phosphate. Reaction R01068 (E4K63_02015), as in step 7 of module M00003.
(5) Glycerone phosphate <=> D-Glyceraldehyde 3-phosphate. Reaction R01015 (E4K63_07805), as in step 6 of module M00003.
(6) D-Glyceraldehyde 3-phosphate <=> 3-Phospho-D-glyceroyl phosphate. Reaction R01061 (gap), as in step 5 of module M00003.
(7) 3-Phospho-D-glyceroyl phosphate <=> 3-Phospho-D-glycerate. Reaction R01512 (E4K63_02025), as in step 4 of module M00003.
(8) 3-Phospho-D-glycerate <=> 2-Phospho-D-glycerate. Reaction R01518 (E4K63_05430), as in step 3 of module M00003.
(9) 2-Phospho-D-glycerate <=> Phosphoenolpyruvate. Reaction R00658 (E4K63_02760), as in step 2 of module M00003.
(10) Phosphoenolpyruvate => Pyruvate. ATP + Pyruvate <=> ADP + Phosphoenolpyruvate (R00200, EC 2.7.1.40). Catalysed by pyruvate kinase: pyk (E4K63_02020).

Further reactions
- beta-D-Glucose => beta-D-Glucose 6-phosphate. ATP + beta-D-Glucose <=> ADP + beta-D-Glucose 6-phosphate (R01600, EC 2.7.1.2). Catalysed by glucokinase: glk.
- alpha-D-Glucose 6-phosphate <=> beta-D-Glucose 6-phosphate (R02739, EC 5.3.1.9). Catalysed by glucose-6-phosphate isomerase: E4K63_05355.
- alpha-D-Glucose 6-phosphate <=> beta-D-Fructose 6-phosphate (R02740, EC 5.3.1.9). Catalysed by glucose-6-phosphate isomerase: E4K63_05355.
- Pyruvate <=> Phosphoenolpyruvate. ATP + Pyruvate + Orthophosphate <=> AMP + Phosphoenolpyruvate + Diphosphate (R00206, EC 2.7.9.1). Catalysed by pyruvate, orthophosphate dikinase: E4K63_00330.
- Acetate => Acetyl-CoA. ATP + Acetate + CoA <=> AMP + Diphosphate + Acetyl-CoA (R00235, EC 6.2.1.1). Catalysed by acetyl-CoA synthetase: acs (E4K63_04850).
- D-Glucose 1-phosphate <=> alpha-D-Glucose 6-phosphate (R00959, EC 5.4.2.2). Catalysed by phosphomannomutase / phosphoglucomutase: E4K63_06645.

Compounds on the reference map, across all species
Pyruvate; Acetyl-CoA; D-Glucose; Acetate; Oxaloacetate; Thiamin diphosphate; Phosphoenolpyruvate; Acetaldehyde; D-Fructose 6-phosphate; D-Glucose 1-phosphate; Glycerone phosphate; D-Glyceraldehyde 3-phosphate; (S)-Lactate; 3-Phospho-D-glycerate; beta-D-Glucose; 3-Phospho-D-glyceroyl phosphate; alpha-D-Glucose; D-Fructose 1,6-bisphosphate; Ethanol; 2-Phospho-D-glycerate; alpha-D-Glucose 6-phosphate; 2,3-Bisphospho-D-glycerate; beta-D-Glucose 6-phosphate; Salicin; 2-(alpha-Hydroxyethyl)thiamine diphosphate; Arbutin; Arbutin 6-phosphate; Salicin 6-phosphate; Enzyme N6-(lipoyl)lysine; Enzyme N6-(dihydrolipoyl)lysine; [Dihydrolipoyllysine-residue acetyltransferase] S-acetyldihydrolipoyllysine

Modules complete in this genome
- Glycolysis, core module involving three-carbon compounds (M00002)
- Gluconeogenesis, oxaloacetate => fructose-6P (M00003)
- Pyruvate oxidation, pyruvate => acetyl-CoA (M00307)

Related pathways
- Citrate cycle (TCA cycle); Pentose phosphate pathway; Starch and sucrose metabolism; Pyruvate metabolism; Propanoate metabolism; Carbon fixation by Calvin cycle
